Selenocysteinyl-tRNA(Sec) biosynthesis in Actinomadura syzygii

Class: Aminoacyl-tRNA biosynthesis. Proteins placed by automatic annotation (unreviewed entries).

Sub-pathway: L-seryl-tRNA(Sec) from L-serine and tRNA(Sec)
Step 1 of 1: serine--tRNA ligase (EC 6.1.1.11). Genes: serS (FXF65_04120, A0A5D0UPF5)
  tRNA(Ser) + L-serine + ATP = L-seryl-tRNA(Ser) + AMP + diphosphate + H(+) [RHEA:12292]
  tRNA(Sec) + L-serine + ATP = L-seryl-tRNA(Sec) + AMP + diphosphate + H(+) [RHEA:42580]

Sub-pathway: selenocysteinyl-tRNA(Sec) from L-seryl-tRNA(Sec) (bacterial route)
Step 1 of 1: L-seryl-tRNA(Sec) selenium transferase (EC 2.9.1.1). Genes: selA (FXF65_31665, A0A5D0TW03)
  L-seryl-tRNA(Sec) + selenophosphate + H(+) = L-selenocysteinyl-tRNA(Sec) + phosphate [RHEA:22728]
